Pathway: Ubiquinone and other terpenoid-quinone biosynthesis - Streptomyces cyaneofuscatus
KEGG pathway scye00130
Organism: Streptomyces cyaneofuscatus (Prokaryotes > Bacteria > Actinomycetota > Streptomyces)
The steps and any description are KEGG's general ones. This genome's genes are matched to them by orthology.
Class: Metabolism > Metabolism of cofactors and vitamins

[Menaquinone biosynthesis, futalosine pathway (module M00930, complete in this genome)]
1. Chorismate => 3-[(1-Carboxyvinyl)oxy]benzoate. Chorismate <=> 3-[(1-Carboxyvinyl)oxy]benzoate + H2O (R10666, EC 4.2.1.151). Catalysed by chorismate dehydratase: R2B67_14100.
2. 3-[(1-Carboxyvinyl)oxy]benzoate => 6-Amino-6-deoxyfutalosine. S-Adenosyl-L-methionine + 3-[(1-Carboxyvinyl)oxy]benzoate + H2O <=> 6-Amino-6-deoxyfutalosine + L-Methionine + HCO3- (R10667, EC 2.5.1.120). Catalysed by aminodeoxyfutalosine synthase: mqnE (R2B67_20805).
3. 6-Amino-6-deoxyfutalosine => Futalosine. 6-Amino-6-deoxyfutalosine + H2O <=> Futalosine + Ammonia (R10695, EC 3.5.4.40). Catalysed by aminodeoxyfutalosine deaminase: R2B67_08010.
4. Futalosine => Dehypoxanthine futalosine. Futalosine + H2O <=> Dehypoxanthine futalosine + Hypoxanthine (R08587, EC 3.2.2.26). Catalysed by futalosine hydrolase: R2B67_15205.
5. Dehypoxanthine futalosine => Cyclic dehypoxanthine futalosine. Dehypoxanthine futalosine + S-Adenosyl-L-methionine <=> Cyclic dehypoxanthine futalosine + 5'-Deoxyadenosine + L-Methionine (R08588, EC 1.21.98.1). Catalysed by cyclic dehypoxanthinyl futalosine synthase: mqnC (R2B67_14090).
6. Cyclic dehypoxanthine futalosine => 1,4-Dihydroxy-6-naphthoate. Cyclic dehypoxanthine futalosine <=> 1,4-Dihydroxy-6-naphthoate + Glycerone (R08589, EC 4.1.99.29). Catalysed by 5,8-dihydroxy-2-naphthoate synthase: R2B67_15210.

[Further reactions]
Chorismate <=> Isochorismate (R01717, EC 5.4.4.2). Catalysed by isochorismate synthase: dhbC (R2B67_34835).
4-Hydroxybenzoate + all-trans-Polyprenyl diphosphate => 4-Hydroxy-3-polyprenylbenzoate. all-trans-Polyprenyl diphosphate + 4-Hydroxybenzoate <=> 4-Hydroxy-3-polyprenylbenzoate + Diphosphate (R05000, EC 2.5.1.39). Catalysed by 4-hydroxybenzoate polyprenyltransferase: mqnP (R2B67_20780).
2-Methoxy-6-all-trans-polyprenyl-1,4-benzoquinol => 5-Methoxy-2-methyl-3-(all-trans-polyprenyl)benzene-1,4-diol. S-Adenosyl-L-methionine + 2-Methoxy-6-all-trans-polyprenyl-1,4-benzoquinol <=> S-Adenosyl-L-homocysteine + 5-Methoxy-2-methyl-3-(all-trans-polyprenyl)benzene-1,4-diol (R09737, EC 2.1.1.201). Catalysed by demethylmenaquinone methyltransferase / 2-methoxy-6-polyprenyl-1,4-benzoquinol methylase: R2B67_14045.
Demethylmenaquinol => Menaquinol. Demethylmenaquinol + S-Adenosyl-L-methionine <=> Menaquinol + S-Adenosyl-L-homocysteine (R09736, EC 2.1.1.163). Catalysed by demethylmenaquinone methyltransferase / 2-methoxy-6-polyprenyl-1,4-benzoquinol methylase: R2B67_14045.
4-Hydroxy-3-polyprenylbenzoate => 2-Polyprenylphenol. 2-Polyprenylphenol + CO2 <=> 4-Hydroxy-3-polyprenylbenzoate (R04985, EC 4.1.1.98). Catalysed by 4-hydroxy-3-polyprenylbenzoate decarboxylase: R2B67_20775; flavin prenyltransferase: R2B67_20790.
Phylloquinone => Phylloquinol. Phylloquinone + NADH + H+ <=> Phylloquinol + NAD+ (R03816, EC 1.6.5.2). Catalysed by NAD(P)H dehydrogenase (quinone): wrbA (R2B67_20160); NAD(P)H dehydrogenase (quinone): R2B67_10245, R2B67_13745.
Menaquinone => Menaquinol. Menaquinone + H+ + NADH <=> Menaquinol + NAD+ (R02964, EC 1.6.5.2). Catalysed by NAD(P)H dehydrogenase (quinone): wrbA; NAD(P)H dehydrogenase (quinone): R2B67_10245, R2B67_13745.
3-(4-Hydroxyphenyl)pyruvate => Homogentisate. 3-(4-Hydroxyphenyl)pyruvate + Oxygen <=> Homogentisate + CO2 (R02521, EC 1.13.11.27). Catalysed by 4-hydroxyphenylpyruvate dioxygenase: hppD (R2B67_23165).
2-Polyprenyl-6-methoxy-1,4-benzoquinone + S-Adenosyl-L-methionine <=> 2-Polyprenyl-3-methyl-6-methoxy-1,4-benzoquinone + S-Adenosyl-L-homocysteine (R08774). Catalysed by demethylmenaquinone methyltransferase / 2-methoxy-6-polyprenyl-1,4-benzoquinol methylase: R2B67_14045.

[Modules complete in this genome]
Menaquinone biosynthesis, futalosine pathway (M00930)
